thiosulfate disproportionation IV (rhodanese)

Organism: Vitis vinifera
Source: GrapeCyc enzyme list, placed on PMN pathways by enzyme name (computationally predicted pathway/genome database)

Identifier: PWY-5350
Pathway class: Thiosulfate Disproportionation
Evidence in the reference record: experimental

Summary (from the reference record of this pathway):
Cyanide may be produced in plants during a number of biochemical processes including cyanogenic glucoside degradation and ethylene biosynthesis I (plants) (rev in ). Cyanide is quite toxic and plants need mechanisms to protect themselves from this compound. β-cyanoalanine synthases appear to play a primary role in cyanide detoxification in plants (shown in the cyanide degradation pathway), however, other mechansims, such as the thiosulfanate disproportionation depicted in this pathway, may also be part of the cyanide detoxification process. Although the majority of cyanide may be actively metabolised by plants, cyanide may also contribute to the regulation of several plant processes such as ethylene biosynthesis, nitrate assimiliation, and seed germination. Arabidopsis plants have been shown to have thiosulfate sulfurtransferase activity that increases during the 5th and 6th week of the plant growth period [PMID 17408957]. Several sulfurtransferase enzymes have been shown to accept thiosulfate as a substrate in vitro, including ST1 (3-mercaptopyruvate sulfurtransferase), ST2 (3-mercaptopyruvate sulfurtransferase), and ST16 (sulfurtransferase), however, based on their low activity with this substrate, these are not good candidates for participating in this pathway in vivo [PMID 12482606, 10951223]. However, STR18 shows a high degree of activity in vitro [PMID 12482606] and its expression levels are only detectable in 5 and 6 week-old plants, closely matching the rise in thiosulfate sulfurtransferase activity observed in mature plants [PMID 17408957].

Reaction steps:
1. thiosulfate + hydrogen cyanide => 2 H+ + sulfite + thiocyanate (EC 2.8.1.1; THIOSULFATE-SULFURTRANSFERASE-RXN; location: periplasm (sensu Gram-negative Bacteria), cytosol)
   enzyme: thiosulfate sulfurtransferase, encoded by Vitvi19g01681, Vitvi04g02160, Vitvi04g01540, Vitvi07g01180

Genes (4): Vitvi19g01681, Vitvi04g02160, Vitvi04g01540, Vitvi07g01180
